EMBL GEMs Flavobacterium sasangense DSM 21067: Histidine metabolism
Organism: Flavobacterium sasangense DSM 21067
15 reactions and 12 genes.
The model file names no subsystems; reactions are grouped by the subsystem or pathway that their identifiers have in BiGG, VMH, KEGG or MetaCyc, so a group may be only a fragment of its pathway.

reaction | equation | compartment | EC | gene rule | PMID
N-Formyl-L-glutamate amidohydrolase | H2O + N-Formyl-L-glutamate → Formate + L-Glutamate + 2 H+ | cytosol | 3.5.1.68 | - | -
Histidinol-phosphate transaminase | L-Glutamate + 3-(Imidazol-4-yl)-2-oxopropyl phosphate → 2-Oxoglutarate + L-Histidinol phosphate | cytosol | 2.6.1.9 | WP_051604435.1 | -
Histidinol-phosphatase | H2O + L-Histidinol phosphate → L-Histidinol + Phosphate | cytosol | 3.1.3.15 | WP_026725842.1 | -
Histidinol dehydrogenase | H2O + L-Histidinol + 2 NAD+ → 3 H+ + L-Histidine + 2 NADH | cytosol | 1.1.1.23 | WP_026725841.1 | -
Histidase r | L-Histidine → Ammonium + Urocanate | cytosol | 4.3.1.3 | WP_026725765.1 | -
Urocanase | H2O + Urocanate → 4-Imidazolone-5-propanoate | cytosol | 4.2.1.49 | WP_026724901.1 | -
Imidazolonepropionase | H2O + 4-Imidazolone-5-propanoate → H+ + N-Formimidoyl-L-glutamate | cytosol | 3.5.2.7 | WP_026725739.1 | -
Formimidoylglutamase | H+ + H2O + N-Formimidoyl-L-glutamate → L-Glutamate + Formamide | cytosol | 3.5.3.8 | WP_026725736.1 | -
Phosphoribosylpyrophosphate synthetase | ATP + Alpha-D-Ribose 5-phosphate ⇌ AMP + H+ + 5-Phospho-alpha-D-ribose 1-diphosphate | cytosol | 2.7.6.1 | WP_026725217.1 | -
ATP phosphoribosyltransferase | ATP + 5-Phospho-alpha-D-ribose 1-diphosphate → Diphosphate + 1-(5-Phosphoribosyl)-ATP | cytosol | 2.4.2.17 | WP_026725840.1 | -
Phosphoribosyl-ATP pyrophosphatase | H2O + 1-(5-Phosphoribosyl)-ATP → H+ + Diphosphate + 1-(5-Phosphoribosyl)-AMP | cytosol | 3.6.1.31 | WP_026725846.1 | -
Phosphoribosyl-AMP cyclohydrolase | H2O + 1-(5-Phosphoribosyl)-AMP → 1-(5-Phosphoribosyl)-5-[(5-phosphoribosylamino)methylideneamino]imidazole-4-carboxamide | cytosol | 3.5.4.19 | WP_026725846.1 | -
1-(5-phosphoribosyl)-5-[(5-phosphoribosylamino)methylideneamino)imidazole-4-carboxamide isomerase | 1-(5-Phosphoribosyl)-5-[(5-phosphoribosylamino)methylideneamino]imidazole-4-carboxamide ⇌ 5-[(5-phospho-1-deoxyribulos-1-ylamino)methylideneamino]-1-(5-phosphoribosyl)imidazole-4-carboxamide | cytosol | 5.3.1.16 | WP_026725844.1 | -
Imidazole-glycerol-3-phosphate synthase | L-Glutamine + 5-[(5-phospho-1-deoxyribulos-1-ylamino)methylideneamino]-1-(5-phosphoribosyl)imidazole-4-carboxamide → 5-Amino-1-(5-Phospho-D-ribosyl)imidazole-4-carboxamide + D-erythro-1-(Imidazol-4-yl)glycerol 3-phosphate + L-Glutamate + H+ | cytosol | 4.1.3.- | WP_026725845.1 | -
Imidazoleglycerol-phosphate dehydratase | D-erythro-1-(Imidazol-4-yl)glycerol 3-phosphate → H2O + 3-(Imidazol-4-yl)-2-oxopropyl phosphate | cytosol | 4.2.1.19 | WP_026725842.1 | -

Genes: WP_026725840.1, WP_026725736.1, WP_026725765.1, WP_026725841.1, WP_026725842.1, WP_051604435.1, WP_026725845.1, WP_026725739.1, WP_026725846.1, WP_026725844.1, WP_026725217.1, WP_026724901.1